DTTP biosynthesis in Hymenobacter swuensis DY53

Class: Pyrimidine metabolism. Proteins placed by automatic annotation (unreviewed entries).

Member: thymidylate synthase (EC 2.1.1.45). Genes: thyA (Hsw_2313, W8EZ75)
  dUMP + (6R)-5,10-methylene-5,6,7,8-tetrahydrofolate = 7,8-dihydrofolate + dTMP [RHEA:12104]
